Pyridoxal 5'-phosphate salvage in Botrytis paeoniae

Class: Cofactor metabolism. Proteins placed by automatic annotation (unreviewed entries).

Sub-pathway: pyridoxal 5'-phosphate from pyridoxine 5'-phosphate
Step 1 of 1: pyridoxal 5'-phosphate synthase (EC 1.4.3.5). Genes: BPAE_0910g00020 (A0A4Z1EGX4)
  pyridoxine 5'-phosphate + O2 = pyridoxal 5'-phosphate + H2O2 [RHEA:15149]
  pyridoxamine 5'-phosphate + O2 + H2O = pyridoxal 5'-phosphate + H2O2 + NH4(+) [RHEA:15817]
